MapMan bin: Carbohydrate metabolism > sucrose metabolism > degradation > invertase activities > alkaline sucrose-specific invertase (CIN)
Species: Medicago truncatula
Database: MapMan bin assignment (PLAZA 5.0)
Identifier: 3.1.4.1.3
Parent bin: Carbohydrate metabolism > sucrose metabolism > degradation > invertase activities

Genes assigned to this bin (8):
Medtr1g084610, Medtr1g095970, Medtr1g096140, Medtr3g117710, Medtr4g075540, Medtr4g123030, Medtr7g111890, Medtr8g092170
